# Amino acid metabolism

Organism: Physcomitrium patens
Source: MapMan bin assignment (MapMan store resource 542)

Amino acid metabolism > glutamate group amino acid biosynthesis (48):
pp3c10_11390v3.1, pp3c10_15650v3.1, pp3c11_11760v3.1, pp3c11_17900v3.1, pp3c11_19670v3.1, pp3c11_19940v3.1, pp3c12_22840v3.1, pp3c13_21930v3.1, pp3c14_21530v3.1, pp3c14_3770v3.1, pp3c14_5280v3.1, pp3c15_20540v3.1, pp3c15_7070v3.1, pp3c16_23960v3.1, pp3c16_4820v3.1, pp3c17_22200v3.1, pp3c18_12130v3.1, pp3c18_13220v3.1, pp3c19_11880v3.1, pp3c19_9420v3.1, pp3c1_18250v3.1, pp3c1_20280v3.1, pp3c1_33150v3.1, pp3c1_42820v3.1, pp3c21_11930v3.1,
pp3c21_14080v3.1, pp3c22_160v3.1, pp3c23_12700v3.1, pp3c23_8800v3.1, pp3c24_19140v3.1, pp3c25_2460v3.1, pp3c2_19430v3.1, pp3c2_30250v3.1, pp3c2_3880v3.1, pp3c3_11320v3.1, pp3c4_8600v3.1, pp3c6_20970v3.1, pp3c7_6620v3.1, pp3c7_8810v3.1, pp3c8_19000v3.1, pp3c8_22120v3.1, pp3c8_7810v3.1, pp3c9_2270v3.1, pp3c9_2740v3.1, pp3c9_2745v3.1, pp3c9_4450v3.1, pp3s42_370v3.1, pp3s46_240v3.1

Amino acid metabolism > aspartate group amino acid biosynthesis (83):
pp3c10_12890v3.1, pp3c10_21800v3.1, pp3c10_22010v3.1, pp3c10_3520v3.1, pp3c10_5790v3.1, pp3c11_18700v3.1, pp3c11_2820v3.1, pp3c11_2824v3.1, pp3c13_21770v3.1, pp3c13_22230v3.1, pp3c13_23730v3.1, pp3c13_7640v3.1, pp3c14_1450v3.1, pp3c14_14930v3.1, pp3c14_21300v3.1, pp3c14_23430v3.1, pp3c15_7380v3.1, pp3c16_1480v3.1, pp3c16_17560v3.1, pp3c16_8500v3.1, pp3c17_20510v3.1, pp3c17_21600v3.1, pp3c18_21210v3.1, pp3c18_8240v3.1, pp3c19_22360v3.1,
pp3c1_20870v3.1, pp3c1_24350v3.1, pp3c1_40350v3.1, pp3c1_40890v3.1, pp3c20_1550v3.1, pp3c20_17620v3.1, pp3c20_22440v3.1, pp3c20_7040v3.1, pp3c20_9560v3.1, pp3c21_12100v3.1, pp3c21_20900v3.1, pp3c21_360v3.1, pp3c21_3730v3.1, pp3c21_6120v3.1, pp3c22_2050v3.1, pp3c22_2520v3.1, pp3c23_16600v3.1, pp3c23_18410v3.1, pp3c23_19710v3.1, pp3c23_6900v3.1, pp3c23_9570v3.1, pp3c24_13160v3.1, pp3c24_17380v3.1, pp3c24_7340v3.1, pp3c24_7341v3.1,
pp3c24_8340v3.1, pp3c25_5840v3.1, pp3c25_5870v3.1, pp3c26_12570v3.1, pp3c26_5320v3.1, pp3c26_7220v3.1, pp3c2_34390v3.1, pp3c3_14200v3.1, pp3c3_15010v3.1, pp3c3_29280v3.1, pp3c3_4270v3.1, pp3c3_4430v3.1, pp3c4_28680v3.1, pp3c4_28740v3.1, pp3c5_10760v3.1, pp3c5_13310v3.1, pp3c5_14900v3.1, pp3c5_15490v3.1, pp3c5_1990v3.1, pp3c5_22250v3.1, pp3c5_24750v3.1, pp3c6_19060v3.1, pp3c6_3950v3.1, pp3c7_23100v3.1, pp3c8_16970v3.1,
pp3c8_21770v3.1, pp3c8_6230v3.1, pp3s169_110v3.1, pp3s30_940v3.1, pp3s32_520v3.1, pp3s34_420v3.1, pp3s476_12v3.1, pp3s476_16v3.1

Amino acid metabolism > pyruvate group amino acid biosynthesis (20):
- pp3c10_10600v3.1
- pp3c10_12890v3.1
- pp3c10_21800v3.1
- pp3c11_18700v3.1
- pp3c14_19120v3.1
- pp3c14_21300v3.1
- pp3c17_21600v3.1
- pp3c19_22360v3.1
- pp3c1_29090v3.1
- pp3c1_40350v3.1
- pp3c20_22440v3.1
- pp3c21_20900v3.1
- pp3c21_6120v3.1
- pp3c22_2520v3.1
- pp3c22_9260v3.1
- pp3c2_3470v3.1
- pp3c3_15010v3.1
- pp3c3_21830v3.1
- pp3c4_11270v3.1
- pp3c4_4420v3.1

Amino acid metabolism > serine group amino acid biosynthesis (16):
pp3c11_15420v3.1, pp3c15_6270v3.1, pp3c18_4760v3.1, pp3c1_7910v3.1, pp3c20_3500v3.1, pp3c22_15210v3.1, pp3c23_17150v3.1, pp3c23_21600v3.1, pp3c24_14040v3.1, pp3c4_11810v3.1, pp3c4_20570v3.1, pp3c7_10960v3.1, pp3c7_19020v3.1, pp3c8_16890v3.1, pp3c8_18470v3.1, pp3c9_15390v3.1

Amino acid metabolism > shikimate group amino acid biosynthesis (38):
pp3c3_33470v3.1, pp3c1_35940v3.1, pp3c4_17740v3.1, pp3c3_23920v3.1, pp3c1_31930v3.1, pp3c23_11380v3.1, pp3c1_16910v3.1, pp3c5_26980v3.1, pp3c6_3370v3.1, pp3c10_17060v3.1, pp3c13_16180v3.1, pp3c4_2630v3.1, pp3c22_8510v3.1, pp3c1_6640v3.1, pp3c7_22740v3.1, pp3c2_35740v3.1, pp3c5_26400v3.1, pp3c19_13030v3.1, pp3c10_25830v3.1, pp3c17_23550v3.1, pp3c5_14610v3.1, pp3c12_25380v3.1, pp3c20_17090v3.1, pp3c6_23100v3.1, pp3c8_7360v3.1,
pp3c3_23850v3.1, pp3c18_13130v3.1, pp3c14_14170v3.1, pp3c11_5740v3.1, pp3c17_22810v3.1, pp3c18_4480v3.1, pp3c17_16690v3.1, pp3c2_9380v3.1, pp3c21_5560v3.1, pp3c13_24150v3.1, pp3c2_29800v3.1, pp3c3_31560v3.1, pp3c13_17100v3.1

Amino acid metabolism > amino acid degradation (73):
pp3c18_10570v3.1, pp3c24_5050v3.1, pp3c26_10950v3.1, pp3c8_13110v3.1, pp3c2_8090v3.1, pp3c15_18640v3.1, pp3c15_18800v3.1, pp3c1_32910v3.1, pp3c21_1390v3.1, pp3c11_25880v3.1, pp3c2_8099v3.1, pp3c17_21600v3.1, pp3c4_31180v3.1, pp3c4_17830v3.1, pp3c3_15010v3.1, pp3c1_42020v3.1, pp3c22_9793v3.1, pp3c4_30790v3.1, pp3c7_200v3.1, pp3c5_9640v3.1, pp3c27_7000v3.1, pp3s32_560v3.1, pp3c1_40350v3.1, pp3c14_9960v3.1, pp3c7_480v3.1,
pp3c23_7780v3.1, pp3c13_16620v3.1, pp3c7_4810v3.1, pp3c6_18870v3.1, pp3c5_4940v3.1, pp3c23_12960v3.1, pp3c20_1720v3.1, pp3c22_9790v3.1, pp3c6_27580v3.1, pp3c9_13000v3.1, pp3c19_11440v3.1, pp3c20_8270v3.1, pp3c4_30870v3.1, pp3c4_7990v3.1, pp3s30_710v3.1, pp3c16_17130v3.1, pp3c7_23100v3.1, pp3c15_5050v3.1, pp3s64_90v3.1, pp3c16_12620v3.1, pp3c17_4560v3.1, pp3c8_13930v3.1, pp3c5_2190v3.1, pp3c12_18460v3.1, pp3c26_13090v3.1,
pp3c26_11820v3.1, pp3c16_2800v3.1, pp3c1_32920v3.1, pp3c10_360v3.1, pp3s58_320v3.1, pp3c9_17670v3.1, pp3c6_25350v3.1, pp3c17_14660v3.1, pp3c24_19130v3.1, pp3c16_2020v3.1, pp3c3_14200v3.1, pp3c10_12890v3.1, pp3c9_5670v3.1, pp3c3_22750v3.1, pp3c9_5710v3.1, pp3c14_21300v3.1, pp3c26_10958v3.1, pp3c16_940v3.1, pp3c3_17080v3.1, pp3c21_4880v3.1, pp3c15_10210v3.1, pp3c4_30950v3.1, pp3c13_23730v3.1

Amino acid metabolism > amino acid racemization (4):
pp3c19_19120v3.1, pp3c21_4740v3.1, pp3c2_15950v3.1, pp3s46_154v3.1

Identifier: 4
Child terms with annotated genes: Amino acid metabolism > glutamate group amino acid biosynthesis (48); Amino acid metabolism > aspartate group amino acid biosynthesis (83); Amino acid metabolism > pyruvate group amino acid biosynthesis (20); Amino acid metabolism > serine group amino acid biosynthesis (16); Amino acid metabolism > shikimate group amino acid biosynthesis (38); Amino acid metabolism > amino acid degradation (73); Amino acid metabolism > amino acid racemization (4)
